Organism: Peterkaempfera bronchialis. Proteins placed by automatic annotation (unreviewed entries).

Member: coproporphyrinogen III oxidase (coproporphyrin-forming) (EC 1.3.3.15). Genes: hemG (C7M71_023310, A0A345T1N8)
  coproporphyrinogen III + 3 O2 = coproporphyrin III + 3 H2O2 [RHEA:43436]
Member: coproporphyrin ferrochelatase (EC 4.99.1.9). Genes: cpfC (C7M71_022900, A0A345T1H2)
  Fe-coproporphyrin III + 2 H(+) = coproporphyrin III + Fe(2+) [RHEA:49572]

Pathway: protoheme biosynthesis (porphyrin-containing compound metabolism) in Peterkaempfera bronchialis.
